Heme O biosynthesis in Paenibacillus cremeus

Class: Porphyrin-containing compound metabolism. Proteins placed by automatic annotation (unreviewed entries).

Sub-pathway: heme O from protoheme
Step 1 of 1: heme o synthase (EC 2.5.1.141). Genes: cyoE (FPZ49_18230, A0A559K8V4)
  heme b + (2E,6E)-farnesyl diphosphate + H2O = Fe(II)-heme o + diphosphate [RHEA:28070]
